# CLDN3
Organism: Homo sapiens
Evidence: text mining, prediction, high-throughput screens or automatic expansion of pathway diagrams; not curated as such by hand
Identifier: O15551
Protein name: Claudin-3

Text-mined or predicted regulation:
EGR1 (Early growth response protein 1) induces transcription of CLDN3 [ExTRI, PAZAR, DoRothEA confidence D; PMID 16858414]
GRHL2 (Grainyhead-like protein 2 homolog) induces transcription of CLDN3 [ExTRI; PMID 22696678]
SMAD3 (SMAD family member 3) represses transcription of CLDN3 [GEREDB; PMID 19597490]
SMAD4 (SMAD family member 4) represses transcription of CLDN3 [GEREDB; PMID 19597490]
Transcription factors without a cited paper, each regulates transcription of CLDN3: CEBPA, FOS, PRDM14, TFAP2C [PAZAR, DoRothEA confidence D]; HNF4A [ARACNe-GTEx, PAZAR, DoRothEA confidence D]